Organism: Penelope pileata. Proteins placed by automatic annotation (unreviewed entries).

Sub-pathway: orotate from (S)-dihydroorotate (quinone route)
Step 1 of 1: dihydroorotate dehydrogenase (quinone) (EC 1.3.5.2). Genes: Dhodh (PENPIL_R12798, A0A851NMV0)
  (S)-dihydroorotate + a quinone = orotate + a quinol [RHEA:30187]

Sub-pathway: UMP from orotate
Step 2 of 2: orotidine-5'-phosphate decarboxylase (EC 4.1.1.23); orotate phosphoribosyltransferase (EC 2.4.2.10). Genes: Umps (PENPIL_R05827, A0A851N7U8)
  orotidine 5'-phosphate + H(+) = UMP + CO2 [RHEA:11596]
  orotidine 5'-phosphate + diphosphate = orotate + 5-phospho-alpha-D-ribose 1-diphosphate [RHEA:10380]

Pathway: UMP biosynthesis via de novo pathway (pyrimidine metabolism) in Penelope pileata.
